Organism: Alysiella crassa. Proteins placed by automatic annotation (unreviewed entries).

Sub-pathway: spermidine from putrescine
Step 1 of 1: spermidine synthase (EC 2.5.1.16). Genes: speE_1 (NCTC10283_00213, A0A376BKJ1)
  S-adenosyl 3-(methylsulfanyl)propylamine + putrescine = S-methyl-5'-thioadenosine + spermidine + H(+) [RHEA:12721]

Pathway: spermidine biosynthesis (amine and polyamine biosynthesis) in Alysiella crassa.
